EMBL GEMs Tetrasphaera jenkinsii Ben 74: Histidine metabolism
Organism: Tetrasphaera jenkinsii Ben 74
15 reactions and 15 genes.
The model file names no subsystems; reactions are grouped by the subsystem or pathway that their identifiers have in BiGG, VMH, KEGG or MetaCyc, so a group may be only a fragment of its pathway.

- Allantoate + H2O <-> (-)-Ureidoglycolate + Urea in the cytosol. Allantoate amidinohydrolase  reversible (EC 3.5.3.4), encoded by WP_084733873.1.
- ATP + Alpha-D-Ribose 5-phosphate <-> AMP + H+ + 5-Phospho-alpha-D-ribose 1-diphosphate in the cytosol. Phosphoribosylpyrophosphate synthetase (EC 2.7.6.1), encoded by WP_048543612.1 or WP_048546005.1.
- ATP + 5-Phospho-alpha-D-ribose 1-diphosphate -> Diphosphate + 1-(5-Phosphoribosyl)-ATP in the cytosol. ATP phosphoribosyltransferase (EC 2.4.2.17), encoded by WP_048546386.1.
- H2O + 1-(5-Phosphoribosyl)-ATP -> H+ + Diphosphate + 1-(5-Phosphoribosyl)-AMP in the cytosol. Phosphoribosyl-ATP pyrophosphatase (EC 3.6.1.31), encoded by WP_048549049.1.
- H2O + 1-(5-Phosphoribosyl)-AMP -> 1-(5-Phosphoribosyl)-5-[(5-phosphoribosylamino)methylideneamino]imidazole-4-carboxamide in the cytosol. Phosphoribosyl-AMP cyclohydrolase (EC 3.5.4.19), encoded by WP_048544971.1.
- 1-(5-Phosphoribosyl)-5-[(5-phosphoribosylamino)methylideneamino]imidazole-4-carboxamide <-> 5-[(5-phospho-1-deoxyribulos-1-ylamino)methylideneamino]-1-(5-phosphoribosyl)imidazole-4-carboxamide in the cytosol. 1-(5-phosphoribosyl)-5-[(5-phosphoribosylamino)methylideneamino)imidazole-4-carboxamide isomerase (EC 5.3.1.16), encoded by WP_048543885.1.
- L-Glutamine + 5-[(5-phospho-1-deoxyribulos-1-ylamino)methylideneamino]-1-(5-phosphoribosyl)imidazole-4-carboxamide -> 5-Amino-1-(5-Phospho-D-ribosyl)imidazole-4-carboxamide + D-erythro-1-(Imidazol-4-yl)glycerol 3-phosphate + L-Glutamate + H+ in the cytosol. Imidazole-glycerol-3-phosphate synthase (EC 4.1.3.-), encoded by WP_048544977.1.
- L-Glutamate + 3-(Imidazol-4-yl)-2-oxopropyl phosphate -> 2-Oxoglutarate + L-Histidinol phosphate in the cytosol. Histidinol-phosphate transaminase (EC 2.6.1.9), encoded by WP_048543889.1 or WP_048544055.1.
- H2O + L-Histidinol phosphate -> L-Histidinol + Phosphate in the cytosol. Histidinol-phosphatase (EC 3.1.3.15), encoded by WP_084733706.1.
- H2O + L-Histidinol + 2 Nicotinamide adenine dinucleotide -> 3 H+ + L-Histidine + 2 Nicotinamide adenine dinucleotide - reduced in the cytosol. Histidinol dehydrogenase (EC 1.1.1.23), encoded by WP_048543891.1.
- L-Histidine -> Ammonium + Urocanate in the cytosol. Histidase r (EC 4.3.1.3), encoded by WP_048543526.1.
- H2O + Urocanate -> 4-Imidazolone-5-propanoate in the cytosol. Urocanase (EC 4.2.1.49), no gene assigned.
- H2O + 4-Imidazolone-5-propanoate -> H+ + N-Formimidoyl-L-glutamate in the cytosol. Imidazolonepropionase (EC 3.5.2.7), encoded by WP_048543521.1.
- 2 H+ + H2O + N-Formimidoyl-L-glutamate -> Ammonia + N-Formyl-L-glutamate in the cytosol. FORGLUIH (EC 3.5.3.13), encoded by WP_048548648.1.
- H2O + N-Formyl-L-glutamate -> Formate + L-Glutamate + 2 H+ in the cytosol. N-Formyl-L-glutamate amidohydrolase (EC 3.5.1.68), no gene assigned.

Genes: WP_084733873.1, WP_048546386.1, WP_048548648.1, WP_048543526.1, WP_048543891.1, WP_084733706.1, WP_048543889.1, WP_048544055.1, WP_048544977.1, WP_048543521.1, WP_048544971.1, WP_048549049.1, WP_048543885.1, WP_048543612.1, WP_048546005.1